# Glutathione metabolism - Alicyclobacillus fastidiosus
KEGG pathway afas00480
Organism: Alicyclobacillus fastidiosus (Prokaryotes > Bacteria > Bacilli > Alicyclobacillus)
The steps and any description are KEGG's general ones. This genome's genes are matched to them by orthology.
Class: Metabolism > Metabolism of other amino acids

## Reactions
* 5-Oxoproline => L-Glutamate. ATP + 5-Oxoproline + 2 H2O <=> ADP + Orthophosphate + L-Glutamate (R00251, EC 3.5.2.9). Catalysed by 5-oxoprolinase (ATP-hydrolysing) subunit A: NZD89_00870.
* Glutathione => Glutathione disulfide. Hydrogen peroxide + 2 Glutathione <=> Glutathione disulfide + 2 H2O (R00274, EC 1.11.1.9). Catalysed by glutathione peroxidase: NZD89_14970.
* Glutathione => Cys-Gly + L-Glutamate. Glutathione + H2O <=> Cys-Gly + L-Glutamate (R00494, EC 3.4.19.13). Catalysed by gamma-glutamyltranspeptidase / glutathione hydrolase: ggt (NZD89_01120).
* Glutathione + L-Amino acid => (5-L-Glutamyl)-L-amino acid + Cys-Gly. Glutathione + L-Amino acid <=> Cys-Gly + (5-L-Glutamyl)-L-amino acid (R01262, EC 2.3.2.2). Catalysed by gamma-glutamyltranspeptidase / glutathione hydrolase: ggt.
* R-S-Glutathione => R-S-Cysteinylglycine + L-Glutamate. R-S-Glutathione + H2O <=> R-S-Cysteinylglycine + L-Glutamate (R03916, EC 2.3.2.2). Catalysed by gamma-glutamyltranspeptidase / glutathione hydrolase: ggt.
* NADP+ => NADPH. Isocitrate + NADP+ <=> 2-Oxoglutarate + CO2 + NADPH + H+ (R00267, EC 1.1.1.42). Catalysed by isocitrate dehydrogenase: icd (NZD89_05570).
* NADP+ => NADPH. 6-Phospho-D-gluconate + NADP+ <=> D-Ribulose 5-phosphate + CO2 + NADPH + H+ (R01528, EC 1.1.1.44). Catalysed by 6-phosphogluconate dehydrogenase: gndA (NZD89_07065), gnd (NZD89_27455).
* NADP+ => NADPH. beta-D-Glucose 6-phosphate + NADP+ <=> D-Glucono-1,5-lactone 6-phosphate + NADPH + H+ (R02736, EC 1.1.1.363, 1.1.1.49). Catalysed by glucose-6-phosphate 1-dehydrogenase: zwf (NZD89_04215).
* Putrescine => Spermidine. S-Adenosylmethioninamine + Putrescine <=> 5'-Methylthioadenosine + Spermidine (R01920, EC 2.5.1.16). Catalysed by spermidine synthase: speE (NZD89_27380).
* Cadaverine => Aminopropylcadaverine. S-Adenosylmethioninamine + Cadaverine <=> 5'-Methylthioadenosine + Aminopropylcadaverine (R08359, EC 2.5.1.16). Catalysed by spermidine synthase: speE.
